Thiamine metabolism in Firmicutes bacterium CAG:272 (metagenomic species pangenome msp_0447)
Subsystem of Gut microbiome atlas model msp_0447, a genome-scale metabolic model of Firmicutes bacterium CAG:272 (metagenomic species pangenome msp_0447). It holds 10 reactions.
The model file names no subsystems; reactions are grouped by the subsystem or pathway that their identifiers have in BiGG, VMH, KEGG or MetaCyc, so a group may be only a fragment of its pathway.

1. ATP:4-amino-5-hydroxymethyl-2-methylpyrimidine 5-phosphotransferase, EC 2.7.1.49
   ATP + Toxopyrimidine => ADP + 4-Amino-5-phosphomethyl-2-methylpyrimidine  (cytosol)

2. ATP:4-amino-2-methyl-5-phosphomethylpyrimidine phosphotransferase, EC 2.7.4.7
   ATP + 4-Amino-5-phosphomethyl-2-methylpyrimidine <=> ADP + 4-Amino-2-methyl-5-diphosphomethylpyrimidine  (cytosol)

3. 2-Methyl-4-amino-5-hydroxymethylpyrimidine-diphosphate:4-methyl-5-, EC 2.5.1.3
   H+ + 4-Methyl-5--2-phosphoethyl-thiazole + 4-Amino-2-methyl-5-diphosphomethylpyrimidine <=> PPi + Thiamine phosphate  (cytosol)

4. thiamin phosphatase, extracellular, EC 3.1.3.-, 3.1.3.2
   H2O + Thiamine phosphate => Phosphate + H+ + Thiamin  (cytosol)

5. ATP:thiamin pyrophosphotransferase, EC 2.7.6.2
   ATP + Thiamin => AMP + TPP  (cytosol)

6. Thiamin diphosphate phosphohydrolase, EC 3.6.1.15
   H2O + TPP => Phosphate + H+ + Thiamine phosphate  (cytosol)

7. ATP:thiamin pyrophosphotransferase, EC 2.7.4.15, 2.7.6.2
   ATP + TPP <=> ADP + Thiamin triphosphate  (cytosol)

8. ATP:4-methyl-5-(2-hydroxyethyl)-thiazole 2-phosphotransferase, EC 2.7.1.50
   ATP + 4-Methyl-5--2-hydroxyethyl-thiazole => ADP + 4-Methyl-5--2-phosphoethyl-thiazole  (cytosol)

9. 1-Deoxy-D-xylulose-5-phosphate pyruvate-lyase (carboxylating), EC 2.2.1.7
   Pyruvate + H+ + Glyceraldehyde3-phosphate => CO2 + 1-deoxy-D-xylulose5-phosphate  (cytosol)

10. L-cysteine:[ThiI] sulfurtransferase, EC 2.8.1.7
   L-Cysteine + C15811 <=> L-Alanine + C15812  (cytosol)